One subsystem of Path2Models BMID000000140992, a genome-scale metabolic model of Haliangium ochraceum (strain DSM 14365 / JCM 11303 / SMP-2): 17 reactions and 40 genes.
The model assigns no subsystems; reactions are grouped by the KEGG pathway of their KEGG reaction, so a group may be only a fragment of its pathway. Arrows are two-way because the pipeline did not curate directions.

reaction | equation | compartment | EC | gene rule | PMID
(S)-3-Hydroxybutanoyl-CoA hydro-lyase | H2O + crotonoyl-CoA(4-) ⇌ (S)-3-hydroxybutanoyl-CoA(4-) | intracellular | 4.2.1.-, 4.2.1.116, 4.2.1.17, 4.2.1.55 | Hoch_0473 or Hoch_1658 or Hoch_1660 or Hoch_3456 or MetaCyc_GI43_483_MONOMER or MetaCyc_GI43_1181_MONOMER or MetaCyc_GI43_1193_MONOMER or MetaCyc_GI43_1667_MONOMER or MetaCyc_GI43_3613_MONOMER or MetaCyc_GI43_3802_MONOMER or MetaCyc_GI43_4639_MONOMER or MetaCyc_GI43_4820_MONOMER or MetaCyc_GI43_4923_MONOMER or MetaCyc_GI43_5233_MONOMER or MetaCyc_GI43_5533_MONOMER or MetaCyc_GI43_6519_MONOMER | -
(S)-3-Hydroxybutanoyl-CoA:NAD+ oxidoreductase | H(+) + NADH(2-) + acetoacetyl-CoA(4-) ⇌ (S)-3-hydroxybutanoyl-CoA(4-) + NAD(+) | intracellular | 1.1.1.157, 1.1.1.211, 1.1.1.35 | Hoch_1658 or Hoch_1660 or Hoch_2339 or Hoch_3456 or Hoch_6697 or Hoch_1177 or Hoch_2950 or Hoch_3320 or Hoch_3780 | -
2-oxoadipate dehydrogenase complex | CoA + 2-oxoadipate(2-) + NAD(+) ⇌ NADH(2-) + CO(2) + glutaryl-CoA(5-) | intracellular | 1.2.1.52, 1.2.4.2, 1.8.1.4, 2.3.1.61 | Hoch_4994 | -
Glutaryl-CoA:(acceptor) 2,3-oxidoreductase (decarboxylating) | CO(2) + crotonoyl-CoA(4-) + a reduced electron-transfer flavoprotein ⇌ Electron-transferring flavoprotein + glutaryl-CoA(5-) | intracellular | 1.3.8.6, 1.3.99.7 | Hoch_4889 | -
L-tryptophan:oxygen 2-oxidoreductase (decarboxylating) | dioxygen + L-tryptophan zwitterion ⇌ CO(2) + H2O + indole-3-acetamide | intracellular | 1.13.12.3 | - | -
Indole-3-acetamide amidohydrolase | H2O + indole-3-acetamide ⇌ NH4(+) + indole-3-acetate | intracellular | 3.5.1.4 | Hoch_0088 or Hoch_1943 or MetaCyc_GI43_89_MONOMER or MetaCyc_GI43_1955_MONOMER or MetaCyc_GI43_6815_MONOMER | -
3-Indoleacetonitrile aminohydrolase | H(+) + indole-3-acetonitrile + 2 H2O ⇌ H(+) + NH4(+) + indole-3-acetate | intracellular | 3.5.5.1 | MetaCyc_GI43_2124_MONOMER or MetaCyc_GI43_2535_MONOMER or MetaCyc_GI43_3431_MONOMER or MetaCyc_GI43_3880_MONOMER or MetaCyc_GI43_4788_MONOMER | -
5-Hydroxykynurenamine:oxygen oxidoreductase(deaminating)(flavin-containing) | H2O + 5-hydroxykynurenamine + dioxygen ⇌ NH4(+) + H2O + hydrogen peroxide + quinoline-4,6-diol | intracellular | 1.4.3.4 | Hoch_5789 | -
3-Hydroxykynurenamine:oxygen oxidoreductase(deaminating)(flavin-containing) | dioxygen + 3-Hydroxykynurenamine ⇌ NH4(+) + hydrogen peroxide + quinoline-4,8-diol | intracellular | 1.4.3.4 | Hoch_5789 | -
5-Hydroxytryptamine:oxygen oxidoreductase(deaminating)(flavin-containing) | H(+) + H2O + serotonin + dioxygen ⇌ H(+) + (5-hydroxyindol-3-yl)acetaldehyde + NH4(+) + hydrogen peroxide | intracellular | 1.4.3.21, 1.4.3.22, 1.4.3.4 | Hoch_5789 | -
Tryptamine:oxygen oxidoreductase(deaminating) | H(+) + H2O + dioxygen + tryptaminium ⇌ H(+) + NH4(+) + hydrogen peroxide + indole-3-acetaldehyde | intracellular | 1.4.3.21, 1.4.3.22, 1.4.3.4 | Hoch_5789 | -
Indole-3-acetamide hydro-lyase | indole-3-acetamide ⇌ indole-3-acetonitrile + H2O | intracellular | 4.2.1.84 | MetaCyc_GI43_4788_MONOMER | -
Acetyl-CoA:acetyl-CoA C-acetyltransferase | CoA + acetoacetyl-CoA(4-) ⇌ 2 acetyl-CoA(4-) | intracellular | 2.3.1.16, 2.3.1.9 | Hoch_1657 or Hoch_3781 | -
R02670 | 2 H(+) + 2 hydrogen peroxide + 2 superoxide + Cinnavalininate ⇌ 2 3-hydroxyanthranilate + 4 dioxygen | intracellular | 1.11.1.21, 1.11.1.6 | Hoch_4216 | -
substrate,reduced-flaboprotein:oxygen oxidoreductase (RH-hydroxylating or -epoxidizing) | H2O + an oxidized flavoprotein + 6-hydroxymelatonin ⇌ melatonin + a reduced flavoprotein + dioxygen | intracellular | 1.14.14.1 | Hoch_2584 | -
L-tryptophan:oxygen 2,3-oxidoreductase (decyclizing) | dioxygen + L-tryptophan zwitterion ⇌ N-formyl-L-kynurenine zwitterion | intracellular | 1.13.11.11, 1.13.11.52 | Hoch_0225 | -
R04293 | H2O + quinolinate(2-) ⇌ cis,cis-2-amino-3-(3-oxoprop-1-enyl)but-2-enedioate | intracellular | - | - | -

Genes: Hoch_1658, Hoch_1660, Hoch_2339, Hoch_3456, Hoch_6697, Hoch_1177, Hoch_2950, Hoch_3320, Hoch_3780, Hoch_0473, MetaCyc_GI43_483_MONOMER, MetaCyc_GI43_1181_MONOMER, MetaCyc_GI43_1193_MONOMER, MetaCyc_GI43_1667_MONOMER, MetaCyc_GI43_3613_MONOMER, MetaCyc_GI43_3802_MONOMER, MetaCyc_GI43_4639_MONOMER, MetaCyc_GI43_4820_MONOMER, MetaCyc_GI43_4923_MONOMER, MetaCyc_GI43_5233_MONOMER, MetaCyc_GI43_5533_MONOMER, MetaCyc_GI43_6519_MONOMER, Hoch_1657, Hoch_3781, Hoch_4889, Hoch_4216, Hoch_2584, Hoch_5789, Hoch_4994, Hoch_0225, Hoch_0088, Hoch_1943, MetaCyc_GI43_89_MONOMER, MetaCyc_GI43_1955_MONOMER, MetaCyc_GI43_6815_MONOMER, MetaCyc_GI43_4788_MONOMER, MetaCyc_GI43_2124_MONOMER, MetaCyc_GI43_2535_MONOMER, MetaCyc_GI43_3431_MONOMER, MetaCyc_GI43_3880_MONOMER

Subsystem: Tryptophan metabolism